A KEGG organism pathway
Organism: Phlebotomus papatasi (Eukaryotes > Animals > Insects > Diptera)
The steps and any description are KEGG's general ones. This genome's genes are matched to them by orthology.
Only part of this genome's gene assignments is listed here.

[Genes]
* 129798890: arsenite/tail-anchored protein-transporting ATPase [K01551; EC 7.3.2.7, 7.3.-.-]
* Srp14 (129798131): signal recognition particle subunit SRP14 [K03104]
* Srp19 (129804660): signal recognition particle subunit SRP19 [K03105]
* Srp54k (129799997): signal recognition particle subunit SRP54 [K03106; EC 3.6.5.4]
* Srp72 (129809558): signal recognition particle subunit SRP72 [K03108]
* Srp9 (129804875): signal recognition particle subunit SRP9 [K03109]
* OXA1L (129800367): YidC/Oxa1 family membrane protein insertase [K03217]
* Sec61beta (129802073): protein transport protein SEC61 subunit beta [K09481]
* Hsc70-3 (129800025): endoplasmic reticulum chaperone BiP [K09490; EC 5.6.1.10]
* Sec63 (129805494): translocation protein SEC63 [K09540]
* 129805673: mitochondrial inner membrane protease subunit 1 [K09647; EC 3.4.21.-]
* 129803976: mitochondrial inner membrane protease subunit 2 [K09648; EC 3.4.21.-]
* Sec61alpha (129807655): protein transport protein SEC61 subunit alpha [K10956]
* SrpRbeta (129801904): signal recognition particle receptor subunit beta [K12272]
* Trp1 (129806636): translocation protein SEC62 [K12275]
* Spase12 (129799175): signal peptidase complex subunit 1 [K12946; EC 3.4.-.-]
* Spase25 (129801852): signal peptidase complex subunit 2 [K12947; EC 3.4.-.-]
* Spase22-23 (129810202): signal peptidase complex subunit 3 [K12948; EC 3.4.-.-]
* twr (129798596): signal peptidase I [K13280; EC 3.4.21.89]
* SrpRalpha (129802138): signal recognition particle receptor subunit alpha [K13431]
* 129801973: Golgi to ER traffic protein 4 [K23387]
* 129809360: ubiquitin-like protein 4 [K23388]
* 129800362: large proline-rich protein BAG6 [K23390]
* 129802589: SRP-independent targeting protein 2 [K27164]

The pathway described above: Protein export - Phlebotomus papatasi
KEGG pathway ppap03060
Class: Genetic Information Processing > Folding, sorting and degradation
